Organism: Hypholoma sublateritium FD-334 SS-4. Proteins placed by automatic annotation (unreviewed entries).

Sub-pathway: L-leucine from 3-methyl-2-oxobutanoate
Step 2 of 4: 3-isopropylmalate dehydratase (EC 4.2.1.33). Genes: HYPSUDRAFT_32171 (A0A0D2N137)
  (2R,3S)-3-isopropylmalate = (2S)-2-isopropylmalate [RHEA:32287]
Step 3 of 4: 3-isopropylmalate dehydrogenase (EC 1.1.1.85). Genes: HYPSUDRAFT_31839 (A0A0D2PGA5)
  (2R,3S)-3-isopropylmalate + NAD(+) = 4-methyl-2-oxopentanoate + CO2 + NADH [RHEA:32271]

Pathway: L-leucine biosynthesis (amino-acid biosynthesis) in Hypholoma sublateritium FD-334 SS-4.
